# Solute transport > primary active transport > V-type ATPase complex > assembly factor (VMA21)

Organism: Saccharum spontaneum
Source: MapMan bin assignment (PLAZA 5.0)

Genes assigned to this bin (7):
- Sspon.05G0002540-1A
- Sspon.05G0002540-2C
- Sspon.05G0002540-3D
- Sspon.06G0009070-2D
- Sspon.06G0009080-1A
- Sspon.06G0009080-2C
- Sspon.08G0018670-2D

Identifier: 24.1.1.3
Parent bin: Solute transport > primary active transport > V-type ATPase complex
